Alanine and Aspartate Metabolism in Lactobacillus fuchuensis DSM 14340 JCM 11249
Subsystem of EMBL GEMs Lactobacillus fuchuensis DSM 14340 JCM 11249, a genome-scale metabolic model of Lactobacillus fuchuensis DSM 14340 JCM 11249. It holds 4 reactions and 5 genes.
The model file names no subsystems; reactions are grouped by the subsystem or pathway that their identifiers have in BiGG, VMH, KEGG or MetaCyc, so a group may be only a fragment of its pathway.

1. Alanine racemase (ALAR), EC 5.1.1.1
   L-Alanine <-> D-Alanine  (cytosol)
   Genes: alr

2. L-asparaginase (ASNN), EC 3.5.1.38
   L-Asparagine + H2O -> L-Aspartate + Ammonium  (cytosol)
   Genes: AC1U0W_RS00635 or AC1U0W_RS00355

3. Asparagine synthase (glutamine-hydrolysing) (ASNS1), EC 6.3.5.4
   L-Aspartate + ATP + L-Glutamine + H2O -> AMP + L-Asparagine + L-Glutamate + H+ + Diphosphate  (cytosol)
   Genes: asnB

4. Asparagine synthetase (ASNS2), EC 6.3.1.1
   L-Aspartate + ATP + Ammonium -> AMP + L-Asparagine + H+ + Diphosphate  (cytosol)
   Genes: WP_025082828.1